Fatty acid beta-oxidation in Cryobacterium algoritolerans

Class: Lipid metabolism. Proteins placed by automatic annotation (unreviewed entries).

Member: 3-hydroxyacyl-CoA dehydrogenase (EC 1.1.1.35). Genes: E3O19_12180 (A0A4R8WP67), E3O19_09520 (A0A4R8WSF1)
  a (3S)-3-hydroxyacyl-CoA + NAD(+) = a 3-oxoacyl-CoA + NADH + H(+) [RHEA:22432]
